# Basal cell carcinoma - Rhinolophus ferrumequinum (greater horseshoe bat)
KEGG pathway rfq05217
Organism: Rhinolophus ferrumequinum (greater horseshoe bat) (Eukaryotes > Animals > Mammals > Chiroptera)
Derived from the reference map by orthology, which does not show that the pathway is active here.
Class: Human Diseases > Cancer: specific types

Cancer of the skin is the most common cancer in Caucasians and basal cell carcinomas (BCC) account for 90% of all skin cancers. The vast majority of BCC cases are sporadic, though there is a rare familial syndrome basal cell nevus syndrome (BCNS, or Gorlin syndrome) that predisposes to development of BCC. In addition, there is strong epidemiological and genetic evidence that demonstrates UV exposure as a risk factor of prime importance. The development of basal cell carcinoma is associated with constitutive activation of sonic hedgehog signaling. The mutations in SMOH, PTCH1, and SHH in BCCs result in continuous activation of target genes. At a cellular level, sonic hedgehog signaling promotes cell proliferation. Mutations in TP53 are also found with high frequency (>50%) in sporadic BCC.

Interactions and regulation (reference wiring, genes placed by orthology):
- SHH inhibits PTCH1.
- TP53 has lost its interaction with CDKN1A, GADD45A/GADD45G/GADD45B, BAX, BAK1, DDB2 and POLK.
- SMO activates SUFU.
- SUFU has lost its interaction with GLI1/GLI2/GLI3.
- GLI1/GLI2/GLI3 induces expression of BMP2/BMP4, HHIP, GLI1, PTCH1/PTCH2 and WNT2B group (WNT2B, WNT2, WNT3, WNT3A, WNT4, WNT5B, WNT5A, WNT6, WNT7B, WNT7A, WNT8A, WNT8B, WNT9B, WNT9A, WNT10A, WNT10B, WNT11, WNT16, WNT1).
- WNT2B group activates FZD2 group (FZD2, FZD3, FZD4, FZD8, FZD5, FZD6, FZD1, FZD7, FZD10, FZD9).
- FZD2 group activates DVL2/DVL1/DVL3.
- DVL2/DVL1/DVL3 inhibits GSK3B.
- GSK3B inhibits CTNNB1.
- CTNNB1 activates TCF7 group (TCF7, TCF7L1, TCF7L2, LEF1).
- KIF7 binds SUFU.

Genes:
- WNT2B (117014521): protein Wnt-2b [K00182]
- WNT2 (117018023): protein Wnt-2 [K00182]
- WNT3 (117012677): proto-oncogene Wnt-3 isoform X1 [K00312]
- WNT3A (117016493): protein Wnt-3a [K00312]
- WNT4 (117027735): protein Wnt-4 isoform X1 [K00408]
- WNT5B (117028968): protein Wnt-5b isoform X1 [K00444]
- WNT5A (117037227): protein Wnt-5a isoform X1 [K00444]
- WNT6 (117025515): protein Wnt-6 [K00445]
- WNT7B (117028089): LOW QUALITY PROTEIN: protein Wnt-7b [K00572]
- WNT7A (117037159): protein Wnt-7a [K00572]
- WNT8A (117016938): protein Wnt-8a isoform X1 [K00714]
- WNT8B (117036140): protein Wnt-8b [K00714]
- WNT9B (117013580): protein Wnt-9b [K01064]
- WNT9A (117016490): protein Wnt-9a isoform X1 [K01064]
- WNT10A (117025971): protein Wnt-10a [K01357]
- WNT10B (117028646): protein Wnt-10b [K01357]
- WNT11 (117029800): protein Wnt-11 [K01384]
- WNT16 (117018171): protein Wnt-16 [K01558]
- APC (117024772): adenomatous polyposis coli protein isoform X1 [K02085]
- APC2 (117037610): adenomatous polyposis coli protein 2 isoform X1 [K02085]
- CTNNB1 (117036790): catenin beta-1 [K02105]
- AXIN1 (117019614): axin-1 isoform X1 [K02157]
- BAX (117034548): apoptosis regulator BAX isoform X1 [K02159]
- FZD2 (117012665): frizzled-2 [K02235]
- FZD3 (117038134): frizzled-3 isoform X1 [K02329]
- DVL2 (117012844): segment polarity protein dishevelled homolog DVL-2 isoform X1 [K02353]
- DVL1 (117026749): segment polarity protein dishevelled homolog DVL-1 isoform X1 [K02353]
- DVL3 (117037434): segment polarity protein dishevelled homolog DVL-3 isoform X1 [K02353]
- FZD4 (117030191): frizzled-4 [K02354]
- FZD8 (117022457): frizzled-8 [K02375]
- FZD5 (117025650): frizzled-5 [K02375]
- FZD6 (117034048): frizzled-6 [K02376]
- FZD1 (117012412): frizzled-1 [K02432]
- FZD7 (117026052): frizzled-7 [K02432]
- TCF7 (117017071): transcription factor 7 [K02620]
- FZD10 (117017256): frizzled-10 [K02842]
- FZD9 (117024449): frizzled-9 isoform X1 [K02842]
- GSK3B (117033539): glycogen synthase kinase-3 beta isoform X1 [K03083; EC 2.7.11.26]
- WNT1 (117029017): proto-oncogene Wnt-1 [K03209]
- POLK (117024664): DNA polymerase kappa isoform X1 [K03511; EC 2.7.7.7]
- AXIN2 (117013344): axin-2 isoform X1 [K04385]
- GADD45A (117027839): growth arrest and DNA damage-inducible protein GADD45 alpha isoform X1 [K04402]
- GADD45G (117031496): growth arrest and DNA damage-inducible protein GADD45 gamma [K04402]
- GADD45B (117037455): growth arrest and DNA damage-inducible protein GADD45 beta [K04402]
- TP53 (117013763): cellular tumor antigen p53 [K04451]
- TCF7L1 (117033407): transcription factor 7-like 1 [K04490]
- TCF7L2 (117035906): transcription factor 7-like 2 [K04491]
- LEF1 (117022359): lymphoid enhancer-binding factor 1 [K04492]
- BMP4 (117024157): bone morphogenetic protein 4 [K04662]
- PTCH1 (117032144): protein patched homolog 1 isoform X1 [K06225]
- SMO (117018332): smoothened homolog isoform X1 [K06226]
- SUFU (117036059): suppressor of fused homolog isoform X1 [K06229]
- GLI3 (117012370): transcriptional activator GLI3 isoform X1 [K06230]
- HHIP (117038041): hedgehog-interacting protein isoform X1 [K06231]
- CDKN1A (117020319): cyclin-dependent kinase inhibitor 1 [K06625]
- DDB2 (117029994): DNA damage-binding protein 2 [K10140]
- PTCH2 (117027700): protein patched homolog 2 isoform X1 [K11101]
- SHH (117018290): sonic hedgehog protein isoform X1 [K11988]
- BAK1 (117020728): bcl-2 homologous antagonist/killer [K14021]
- GLI1 (117028042): zinc finger protein GLI1 [K16797]
- GLI2 (117026266): zinc finger protein GLI2 isoform X1 [K16798]
- KIF7 (117018938): kinesin-like protein KIF7 [K18806]
- BMP2 (117016157): bone morphogenetic protein 2 [K21283]
